Organism: Idiomarina ramblicola. Proteins placed by automatic annotation (unreviewed entries).

Sub-pathway: AMP from ADP
Step 1 of 1: adenylate kinase (EC 2.7.4.3). Genes: adk (CWI78_03320, A0A432Z6E7)
  AMP + ATP = 2 ADP [RHEA:12973]

Sub-pathway: AMP from adenine
Step 1 of 1: adenine phosphoribosyltransferase (EC 2.4.2.7). Genes: apt (CWI78_03345, A0A432Z6M9)
  AMP + diphosphate = 5-phospho-alpha-D-ribose 1-diphosphate + adenine [RHEA:16609]

Pathway: AMP biosynthesis via salvage pathway (purine metabolism) in Idiomarina ramblicola.
